tRNA modification in Caenibius tardaugens NBRC 16725

Genome GCF_003860345.1 (Alphaproteobacteria); 32 of 67 orthologous groups present.

- MiaA, tRNA A37 N6-isopentenylltransferase MiaA (COG0324; EC 2.5.1.75): EGO55_RS17830 (WP_021690777.1, 311 aa)
  adenosine(37) in tRNA + dimethylallyl diphosphate = N(6)-dimethylallyladenosine(37) in tRNA + diphosphate
- MiaB, tRNA A37 methylthiotransferase MiaB (COG0621; EC 2.8.4.3): EGO55_RS00200 (WP_021688960.1, 444 aa), EGO55_RS12590 (WP_040715676.1, 454 aa), EGO55_RS15535 (WP_021688461.1, 394 aa)
  N(6)-dimethylallyladenosine(37) in tRNA + (sulfur carrier)-SH + AH2 + 2 S-adenosyl-L-methionine = 2-methylsulfanyl-N(6)-dimethylallyladenosine(37) in tRNA + (sulfur carrier)-H + 5'-deoxyadenosine + L-methionine + A + S-adenosyl-L-homocysteine + 2 H(+)
- TsaB, tRNA A37 threonylcarbamoyladenosine modification protein TsaB (COG1214): EGO55_RS00175 (WP_040715053.1, 206 aa)
- TsaC, tRNA A37 threonylcarbamoyladenosine synthetase subunit TsaC/SUA5/YrdC (COG0009; EC 2.7.7.87): EGO55_RS08495 (WP_021689853.1, 314 aa)
  L-threonine + hydrogencarbonate + ATP = L-threonylcarbamoyladenylate + diphosphate + H2O
- TsaD, tRNA A37 threonylcarbamoyltransferase TsaD (COG0533; EC 2.3.1.234): EGO55_RS14670 (WP_021688628.1, 344 aa)
  L-threonylcarbamoyladenylate + adenosine(37) in tRNA = N(6)-L-threonylcarbamoyladenosine(37) in tRNA + AMP + H(+)
- TsaE, tRNA A37 threonylcarbamoyladenosine biosynthesis protein TsaE (COG0802): EGO55_RS01895 (WP_021689293.1, 147 aa)
- TrmB, tRNA G46 N7-methylase TrmB (COG0220; EC 2.1.1.33): EGO55_RS11825 (WP_021690107.1, 237 aa)
  guanosine(46) in tRNA + S-adenosyl-L-methionine = N(7)-methylguanosine(46) in tRNA + S-adenosyl-L-homocysteine
- TrmD, tRNA G37 N-methylase TrmD (COG0336; EC 2.1.1.228): EGO55_RS01390 (WP_021689196.1, 248 aa)
  guanosine(37) in tRNA + S-adenosyl-L-methionine = N(1)-methylguanosine(37) in tRNA + S-adenosyl-L-homocysteine + H(+)
- MnmA, tRNA U34 2-thiouridine synthase MnmA/TrmU, contains the PP-loop ATPase domain (COG0482; EC 2.8.1.13): EGO55_RS08290 (WP_021689894.1, 387 aa)
  S-sulfanyl-L-cysteinyl-[protein] + uridine(34) in tRNA + AH2 + ATP = 2-thiouridine(34) in tRNA + L-cysteinyl-[protein] + A + AMP + diphosphate + H(+)
- MnmE, tRNA U34 5-carboxymethylaminomethyl modifying GTPase MnmE/TrmE (COG0486): EGO55_RS08535 (WP_040715280.1, 425 aa)
- MnmG, tRNA U34 5-carboxymethylaminomethyl modifying enzyme MnmG/GidA (COG0445): EGO55_RS08530 (WP_021689846.1, 615 aa)
- PcnB, tRNA nucleotidyltransferase/poly(A) polymerase (COG0617; EC 2.7.7.72): EGO55_RS00595 (WP_021689038.1, 393 aa)
  a tRNA precursor + 2 CTP + ATP = a tRNA with a 3' CCA end + 3 diphosphate
- QueA, S-adenosylmethionine:tRNA-ribosyltransferase-isomerase (queuine synthetase) (COG0809; EC 2.4.99.17): EGO55_RS17870 (WP_021690769.1, 343 aa)
  7-aminomethyl-7-carbaguanosine(34) in tRNA + S-adenosyl-L-methionine = epoxyqueuosine(34) in tRNA + adenine + L-methionine + 2 H(+)
- QueC, 7-cyano-7-deazaguanine synthase (queuosine biosynthesis) (COG0603; EC 6.3.4.20): EGO55_RS11225 (WP_021689990.1, 231 aa)
  7-carboxy-7-carbaguanine + NH4(+) + 2 ATP = 7-cyano-7-carbaguanine + 2 AMP + 2 diphosphate + 2 H(+)
- QueE, 7-carboxy-7-deazaguanine synthase NrdG/QueE (COG0602; EC:4.3.99.3): EGO55_RS12870 (WP_021690309.1, 244 aa)
  6-carboxy-5,6,7,8-tetrahydropterin + H(+) = 7-carboxy-7-carbaguanine + NH4(+)
- QueFC, NADPH-dependent 7-cyano-7-deazaguanine reductase QueF, C-terminal domain (COG0780; EC 1.7.1.13): EGO55_RS13395 (WP_040715746.1, 155 aa)
  7-aminomethyl-7-carbaguanine + 2 NADP(+) = 7-cyano-7-carbaguanine + 2 NADPH + 3 H(+)
- QueG, Epoxyqueuosine reductase QueG (queuosine biosynthesis) (COG1600; EC 1.17.99.6): EGO55_RS09410 (WP_021689671.1, 358 aa)
  epoxyqueuosine(34) in tRNA + AH2 = queuosine(34) in tRNA + A + H2O
- SpoU, tRNA G18 (ribose-2'-O)-methylase SpoU (COG0566; EC 2.1.1.34): EGO55_RS00685 (WP_021689056.1, 275 aa), EGO55_RS15300 (WP_021688506.1, 266 aa)
  guanosine(18) in tRNA + S-adenosyl-L-methionine = 2'-O-methylguanosine(18) in tRNA + S-adenosyl-L-homocysteine + H(+)
- TadA, tRNA(Arg) A34 adenosine deaminase TadA (COG0590; EC 3.5.4.33): EGO55_RS02905 (WP_021689495.1, 165 aa), EGO55_RS08815 (WP_021689789.1, 152 aa)
  adenosine(34) in tRNA + H2O + H(+) = inosine(34) in tRNA + NH4(+)
- RluF, tRNA(Tyr)-35 pseudouridylate synthase RluF (COG1187): EGO55_RS01575 (WP_021689231.1, 281 aa), EGO55_RS06090 (WP_021690953.1, 183 aa)
- Tgt, Queuine/archaeosine tRNA-ribosyltransferase (COG0343; EC 2.4.2.29): EGO55_RS17890 (WP_021690765.1, 374 aa)
  7-aminomethyl-7-carbaguanine + guanosine(34) in tRNA = 7-aminomethyl-7-carbaguanosine(34) in tRNA + guanine
- TilS, tRNA(Ile)-lysidine synthase TilS/MesJ or tRNA-C32 2-thiocytidine synthase TtcA (COG0037; EC 6.3.4.19;EC 2.8.1.-): EGO55_RS12550 (WP_235694143.1, 280 aa)
  cytidine(34) in tRNA(Ile2) + L-lysine + ATP = lysidine(34) in tRNA(Ile2) + AMP + diphosphate + H(+)
- Trm4, tRNA-C34 or C48 C5-methylase Trm4/Trm9 (COG0144; EC:2.1.1.229;EC 2.1.1.-): EGO55_RS10865 (WP_021691622.1, 411 aa), EGO55_RS20455 (WP_021688932.1, 391 aa)
  5-(carboxymethyl)uridine(34) in tRNA + S-adenosyl-L-methionine = 5-(2-methoxy-2-oxoethyl)uridine(34) in tRNA + S-adenosyl-L-homocysteine
- Trm7, tRNA-C32/G34 (ribose-2'-O)-methylase Trm7 (COG0293; EC 2.1.1.205): EGO55_RS11995 (WP_021690141.1, 221 aa)
  cytidine(32)/guanosine(34) in tRNA + 2 S-adenosyl-L-methionine = 2'-O-methylcytidine(32)/2'-O-methylguanosine(34) in tRNA + 2 S-adenosyl-L-homocysteine + 2 H(+)
- TrmA, tRNA/tmRNA/rRNA uracil-C5-methylase, TrmA/RlmC/RlmD family (COG2265; EC 2.1.1.35;EC 2.1.1.189;EC 2.1.1.190): EGO55_RS20310 (WP_021688904.1, 402 aa)
  uridine(54) in tRNA + S-adenosyl-L-methionine = 5-methyluridine(54) in tRNA + S-adenosyl-L-homocysteine + H(+); uridine(747) in 23S rRNA + S-adenosyl-L-methionine = 5-methyluridine(747) in 23S rRNA + S-adenosyl-L-homocysteine + H(+); uridine(1939) in 23S rRNA + S-adenosyl-L-methionine = 5-methyluridine(1939) in 23S rRNA + S-adenosyl-L-homocysteine + H(+)
- TrmFO, Folate-dependent tRNA-U54 methylase TrmFO/GidA (COG1206; EC 2.1.1.74): EGO55_RS19715 (WP_021691771.1, 453 aa)
  (1) uridine(54) in tRNA + (6R)-5,10-methylene-5,6,7,8-tetrahydrofolate + NADH + H(+) = 5-methyluridine(54) in tRNA + (6S)-5,6,7,8-tetrahydrofolate + NAD(+). (2) uridine(54) in tRNA + (6R)-5,10-methylene-5,6,7,8-tetrahydrofolate + NADPH + H(+) = 5-methyluridine(54) in tRNA + (6S)-5,6,7,8-tetrahydrofolate + NADP(+)
- TrmJ, tRNA-C32,U32 (ribose-2'-O)-methylase TrmJ or a related methyltransferase (COG0565; EC 2.1.1.200): EGO55_RS17905 (WP_021690762.1, 246 aa)
  (1) cytidine(32) in tRNA + S-adenosyl-L-methionine = 2'-O-methylcytidine(32) in tRNA + S-adenosyl-L-homocysteine + H(+). (2) uridine(32) in tRNA + S-adenosyl-L-methionine = 2'-O-methyluridine(32) in tRNA + S-adenosyl-L-homocysteine + H(+)
- CmoM, tRNA-U34 5-carboxymethoxyuridine methylase CmoM (COG2227; EC:2.1.1.-): EGO55_RS06050 (WP_021690961.1, 279 aa), EGO55_RS15930 (WP_021688382.1, 253 aa)
- TapT, tRNA-U47 aminocarboxypropyltransferase TapT (COG1187; EC:2.5.1.25): EGO55_RS01575 (WP_021689231.1, 281 aa), EGO55_RS06090 (WP_021690953.1, 183 aa)
  a uridine in tRNA + S-adenosyl-L-methionine = a 3-[(3S)-3-amino-3-carboxypropyl]uridine in tRNA + S-methyl-5'-thioadenosine + H(+)
- TrmL, tRNA(Leu) C34 or U34 (ribose-2'-O)-methylase TrmL, contains SPOUT domain (COG0219; EC 2.1.1.207): EGO55_RS12960 (WP_021690327.1, 152 aa)
  (1) cytidine(34) in tRNA + S-adenosyl-L-methionine = 2'-O-methylcytidine(34) in tRNA + S-adenosyl-L-homocysteine + H(+). (2) 5-carboxymethylaminomethyluridine(34) in tRNA(Leu) + S-adenosyl-L-methionine = 5-carboxymethylaminomethyl-2'-O-methyluridine(34) in tRNA(Leu) + S-adenosyl-L-homocysteine + H(+)
- TruA, tRNA-U38,U39,U40 pseudouridine synthase TruA (COG0101; EC 5.4.99.12): EGO55_RS00720 (WP_021689063.1, 247 aa)
  uridine(38/39/40) in tRNA = pseudouridine(38/39/40) in tRNA
- TruB, tRNA-U55 pseudouridine synthase TruB (COG0130; EC 5.4.99.25): EGO55_RS14085 (WP_021688744.1, 302 aa)
  uridine(55) in tRNA = pseudouridine(55) in tRNA
Not found in this genome: DusA (COG0042), MiaE (COG4445), TcdA (COG1179), Bud32 (COG3642), Pcc1 (COG2892), Trm11 (COG1041), MnmC (COG4121), QueD (COG0720), CCA1 (COG1746), Cgi121 (COG1617), Gcd14 (COG2519), Pus10 (COG1258), SEN2 (COG1676), SelU (COG2603), Tan1 (COG1818), Thg1 (COG4021), TiaS (COG1571), TmcA (COG1444), TmcAL (COG1323), Trl1 (COG5324), Trm5 (COG2520), Dcm (COG0270), CmoB (COG0500), TrmK (COG2384), TrmN6 (COG4123), TrmO (COG1720), TrmR (COG4122), TrmY (COG1901), Trm1 (COG1867), Trm10 (COG2419), Trm14 (COG0116), TruD (COG0585), Tyw1 (COG0731), Tyw3 (COG1590),  (COG2117)
